A KEGG organism pathway
Organism: Paracoccus marcusii (Prokaryotes > Bacteria > Alphaproteobacteria > Paracoccus)
Derived from the reference map by orthology, which does not show that the pathway is active here.

[Reaction sequence 1 (genes listed for only part of it)]
1) L-Tyrosine <=> 3-(4-Hydroxyphenyl)pyruvate. L-Tyrosine + 2-Oxoglutarate <=> 3-(4-Hydroxyphenyl)pyruvate + L-Glutamate (R00734, EC 2.6.1.1, 2.6.1.9). Catalysed by aspartate aminotransferase: CP157_01332; aspartate aminotransferase: tyrB (CP157_02838); histidinol-phosphate aminotransferase: hisC_1 (CP157_02044), hisC_2 (CP157_02630).
2) 3-(4-Hydroxyphenyl)pyruvate => Homogentisate. 3-(4-Hydroxyphenyl)pyruvate + Oxygen <=> Homogentisate + CO2 (R02521, EC 1.13.11.27). Catalysed by 4-hydroxyphenylpyruvate dioxygenase: hpd_1 (CP157_01446).
3) Homogentisate => 4-Maleylacetoacetate. Homogentisate + Oxygen <=> 4-Maleylacetoacetate (R02519, EC 1.13.11.5). Catalysed by homogentisate 1,2-dioxygenase: hmgA (CP157_03441).
4) 4-Maleylacetoacetate => 4-Fumarylacetoacetate. Reaction R03181. No gene is listed for this step.
5) 4-Fumarylacetoacetate => Acetoacetate + Fumarate. Acetoacetate + Fumarate <=> 4-Fumarylacetoacetate + H2O (R01364, EC 3.7.1.2). Catalysed by fumarylacetoacetase: CP157_03442.

[Further reactions]
  Tyramine => 4-Hydroxyphenylacetaldehyde. Tyramine + H2O + Oxygen <=> 4-Hydroxyphenylacetaldehyde + Ammonia + Hydrogen peroxide (R02382, EC 1.4.3.4). Catalysed by monoamine oxidase: rebO (CP157_03779).
  3-Fumarylpyruvate => Pyruvate + Fumarate. 3-Fumarylpyruvate + H2O <=> Fumarate + Pyruvate (R01085, EC 3.7.1.20). Catalysed by fumarylpyruvate hydrolase: nagK (CP157_03303).
  Succinate semialdehyde => Succinate. Succinate semialdehyde + NAD+ + H2O <=> Succinate + NADH + H+ (R00713, EC 1.2.1.16). Catalysed by succinate-semialdehyde dehydrogenase / glutarate-semialdehyde dehydrogenase: davD (CP157_02844).
  Succinate semialdehyde => Succinate. Succinate semialdehyde + NADP+ + H2O <=> Succinate + NADPH + H+ (R00714, EC 1.2.1.16, 1.2.1.79). Catalysed by succinate-semialdehyde dehydrogenase / glutarate-semialdehyde dehydrogenase: davD.
  Dopamine => 3,4-Dihydroxyphenylacetaldehyde. Dopamine + H2O + Oxygen <=> 3,4-Dihydroxyphenylacetaldehyde + Ammonia + Hydrogen peroxide (R04300, EC 1.4.3.4). Catalysed by monoamine oxidase: rebO.
  3-Methoxytyramine => 3-Methoxy-4-hydroxyphenylacetaldehyde. 3-Methoxytyramine + H2O + Oxygen <=> 3-Methoxy-4-hydroxyphenylacetaldehyde + Hydrogen peroxide + Ammonia (R04890, EC 1.4.3.4). Catalysed by monoamine oxidase: rebO.
  L-Noradrenaline => 3,4-Dihydroxymandelaldehyde. L-Noradrenaline + H2O + Oxygen <=> 3,4-Dihydroxymandelaldehyde + Ammonia + Hydrogen peroxide (R02532, EC 1.4.3.4). Catalysed by monoamine oxidase: rebO.
  L-Normetanephrine => 3-Methoxy-4-hydroxyphenylglycolaldehyde. L-Normetanephrine + H2O + Oxygen <=> 3-Methoxy-4-hydroxyphenylglycolaldehyde + Ammonia + Hydrogen peroxide (R04893, EC 1.4.3.4). Catalysed by monoamine oxidase: rebO.
  L-Adrenaline => 3,4-Dihydroxymandelaldehyde. L-Adrenaline + H2O + Oxygen <=> 3,4-Dihydroxymandelaldehyde + Methylamine + Hydrogen peroxide (R02919, EC 1.4.3.4). Catalysed by monoamine oxidase: rebO.
  L-Metanephrine => 3-Methoxy-4-hydroxyphenylglycolaldehyde. L-Metanephrine + H2O + Oxygen <=> 3-Methoxy-4-hydroxyphenylglycolaldehyde + Hydrogen peroxide + Methylamine (R04894, EC 1.4.3.4). Catalysed by monoamine oxidase: rebO.
  3,4-Dihydroxyphenylethyleneglycol <=> 3,4-Dihydroxymandelaldehyde. 3,4-Dihydroxyphenylethyleneglycol + NAD+ <=> 3,4-Dihydroxymandelaldehyde + NADH + H+ (R04880, EC 1.1.1.1). Catalysed by S-(hydroxymethyl)glutathione dehydrogenase / alcohol dehydrogenase: flhA_1 (CP157_00049).

The pathway described above: Tyrosine metabolism - Paracoccus marcusii
KEGG pathway pmau00350
Class: Metabolism > Amino acid metabolism
